EMBL GEMs Streptomyces vitaminophilus DSM 41686: 4 hydroxyphenylacetate catabolism
Organism: Streptomyces vitaminophilus DSM 41686
4 reactions and 5 genes.
The model file names no subsystems; reactions are grouped by the subsystem or pathway that their identifiers have in BiGG, VMH, KEGG or MetaCyc, so a group may be only a fragment of its pathway.

1. 4 hydroxyphenylacetate 3 monooxygenase nadh (HPA3MO), EC 1.14.14.9
   H+ + NADH + O2 + 4-Hydroxyphenylacetate → H2O + NAD+ + 3-4-Dihydroxyphenylacetate  (cytosol)
   Genes: WP_078500773.1

2. 3 4 dihydroxyphenylacetate 2 3 dioxygenase (DHPDO), EC 1.13.11.15
   O2 + 3-4-Dihydroxyphenylacetate → H+ + 2-Hydroxy-5-carboxymethylmuconate-Semialdehyde  (cytosol)

3. 4 carboxy 2 hydroxymuconate 6 semialdehyde dehydrogenase (CMCMSAD), EC 1.2.1.60
   H2O + NAD+ + 2-Hydroxy-5-carboxymethylmuconate-Semialdehyde → 2 H+ + NADH + 5-Carboxymethyl-2-hydroxymuconate  (cytosol)
   Genes: WP_018382984.1 or WP_018384669.1

4. 5 carboxy 2 oxohept 3 enedioate decarboxylation (OPTCCL)
   H+ + 5-Carboxy-2-oxohept-3-enedioate → CO2 + 2-Hydroxyhepta-2-4-dienedioate  (cytosol)
   Genes: WP_018385032.1 or WP_026220214.1

Genes: WP_018382984.1, WP_018384669.1, WP_078500773.1, WP_018385032.1, WP_026220214.1